Glycogen biosynthesis in Thiothrix nivea DSM 5205

Class: Glycan biosynthesis. Proteins placed by automatic annotation (unreviewed entries).

Member: glucose-1-phosphate adenylyltransferase (EC 2.7.7.27). Genes: glgC (Thini_2504, A0A656HF41), glgC (Thini_4292, A0A656HKY3)
  alpha-D-glucose 1-phosphate + ATP + H(+) = ADP-alpha-D-glucose + diphosphate [RHEA:12120]
Member: starch synthase (EC 2.4.1.21). Genes: glgA (Thini_2500, A0A656HFA4)
  [(1->4)-alpha-D-glucosyl](n) + ADP-alpha-D-glucose = [(1->4)-alpha-D-glucosyl](n+1) + ADP + H(+) [RHEA:18189]
Other members. Genes: glgB (Thini_2501, A0A656HGA6)
